Organism: Leeuwenhoekiella palythoae F5, genome GCF_020310025.1 (Bacteroidota); 2 of 18 orthologous groups of one pathway present.

- VirB4, Type IV secretion system ATPase VirB4 (COG3451): LDL79_RS09730 (WP_225597571.1, 800 aa)
- VirD4, Type IV secretion/DNA transfer system ATPase VirD4/TraG/TraD (COG3505): LDL79_RS01140 (WP_225598841.1, 527 aa), LDL79_RS09675 (WP_225597561.1, 526 aa)
Not found in this genome: VirB1 (COG6031), VirB2 (COG3838), VirB3 (COG3702), VirB5 (COG6032), VirB6 (COG3704), VirB7 (COG6033), VirB8 (COG3736), VirB9 (COG3504), VirB10 (COG2948), VirB11 (COG0630), VirD2 (COG3843), VirJ (COG3946), TraF (COG4959), TrbD (COG5268), TrbF (COG3701), TrbL (COG3846)

Pathway or system: Type IV secretion system.
